Organism: Pantoea ananatis LMG 20103, genome GCF_000025405.2 (Gammaproteobacteria); 13 of 27 orthologous groups of one pathway present.

- GspE, Type II secretion system/type IV pilus assembly ATPase GspE/PulE/PilB (COG2804): PANA_RS03785 (WP_026021064.1, 461 aa)
- GspF, Type II secretion system/type IV pilus membrane platform protein GspF/PulF/PilC (COG1459): PANA_RS03780 (WP_041457473.1, 399 aa)
- GspL, Type II secretion system/type IV pilus alignment protein GspL/PulL/PilM (COG4972): PANA_RS18640 (WP_026021070.1, 267 aa)
- GspM, Type II secretion system/type IV pilus alignment protein GspM/PulM/PilN (COG3166): PANA_RS18635 (WP_013027511.1, 180 aa)
- GspO, Type II secretion system/type IV prepilin peptidase GspO/PulO/PilD (COG1989): PANA_RS18405 (WP_013027468.1, 257 aa)
- GspO, Type II secretion system/type IV prepilin peptidase GspO/PulO/PilD (COG2165): PANA_RS15815 (WP_013026984.1, 156 aa)
- GspS, Type II secretion system pilotin GspS/PulS/OutS/YacC (COG6002): PANA_RS03900 (WP_014606565.1, 115 aa)
- ComE, Type II secretion system/DNA uptake membrane channel ComE/HofQ (COG4796): PANA_RS18620 (WP_071822015.1, 423 aa)
- PulJ, Type II secretion system protein PulJ/XcpW (COG4795): PANA_RS15810 (WP_080561343.1, 175 aa)
- PilA, Type IV pilus major pilin PilA (COG4969): PANA_RS03790 (WP_013024629.1, 151 aa)
- PilF, Type IV pilus assembly pilotin PilF, contains TPR repeats (COG3063): PANA_RS00660 (WP_013024037.1, 1268 aa), PANA_RS14435 (WP_013026717.1, 656 aa), PANA_RS14525 (WP_013026736.1, 243 aa)
- PilT, Type IV pilus retraction ATPase PilT/PilU (COG2805): PANA_RS16325 (WP_013027090.1, 331 aa)
- PilV, Type IV pilus minor pilin/pseudopilin PilV (COG4967): PANA_RS15800 (WP_019104747.1, 108 aa)
Not found in this genome: EpsS (COG6003), FimT (COG4970), GspC (COG3031), GspD (COG1450), GspN (COG6001), PilO (COG3167), FimV (COG3170), PilE (COG4968), PilJ (COG6004), PilW (COG4966), PilX (COG4726), PilY1 (COG3419), PilX2 (COG6006), PilY2 (COG6005)

Pathway or system: Type II secretion/Type IV pili.
